# Glycerolipid metabolism - Euwallacea fornicatus (polyphagous shot-hole borer)
KEGG pathway efor00561
Organism: Euwallacea fornicatus (polyphagous shot-hole borer) (Eukaryotes > Animals > Insects > Coleoptera)
Projected from a reference pathway through KEGG orthologs, so not all of it need apply to this organism.
Only part of this genome's gene assignments is listed here.
Class: Metabolism > Lipid metabolism

[Triacylglycerol biosynthesis (module M00089, complete in this genome)]
Step 1: sn-Glycerol 3-phosphate => 1-Acyl-sn-glycerol 3-phosphate. sn-Glycerol 3-phosphate + Acyl-CoA <=> 1-Acyl-sn-glycerol 3-phosphate + CoA (R00851, EC 2.3.1.15). Catalysed by glycerol-3-phosphate O-acyltransferase 1/2: mino (136350459).
Step 2: 1-Acyl-sn-glycerol 3-phosphate => Phosphatidate. Phosphatidate + CoA <=> 1-Acyl-sn-glycerol 3-phosphate + Acyl-CoA (R02241, EC 2.3.1.51). Catalysed by lysophosphatidate acyltransferase: Agpat1 (136340084); lysocardiolipin and lysophospholipid acyltransferase: 136342663; lysophospholipid acyltransferase 1/2: oys (136344099); lysophosphatidic acid acyltransferase / lysophosphatidylinositol acyltransferase: 136339442.
Step 3: Phosphatidate => 1,2-Diacyl-sn-glycerol. Phosphatidate + H2O <=> 1,2-Diacyl-sn-glycerol + Orthophosphate (R02239, EC 3.1.3.4). Catalysed by phospholipid phosphatase: 136348118; phosphatidate phosphatase LPIN: Lpin (136341624).
Step 4: 1,2-Diacyl-sn-glycerol => Triacylglycerol. Triacylglycerol + CoA <=> 1,2-Diacyl-sn-glycerol + Acyl-CoA (R02251, EC 2.3.1.20). Catalysed by diacylglycerol O-acyltransferase 1: mdy (136342148).

[Acylglycerol degradation (module M00098, complete in this genome)]
Step 1: Triacylglycerol => 1,2-Diacyl-sn-glycerol. Triacylglycerol + H2O <=> 1,2-Diacyl-sn-glycerol + Fatty acid (R02250, EC 3.1.1.3). Catalysed by pancreatic triacylglycerol lipase: 136348661; patatin-like phospholipase domain-containing protein 2: 136340895.
Step 2: 1,2-Diacyl-sn-glycerol => 1-Acylglycerol. 1,2-Diacyl-sn-glycerol + H2O <=> 1-Acylglycerol + Fatty acid (R02687, EC 3.1.1.3). Catalysed by pancreatic triacylglycerol lipase: 136348661; patatin-like phospholipase domain-containing protein 2: 136340895.
Step 3: 1-Acylglycerol => Glycerol. 1-Acylglycerol + H2O <=> Glycerol + Fatty acid (R01351, EC 3.1.1.23). Catalysed by abhydrolase domain-containing protein 16A: 136348192.

[Further reactions]
* 1-Acylglycerol => 1-Acyl-sn-glycerol 3-phosphate. ATP + 1-Acylglycerol <=> ADP + 1-Acyl-sn-glycerol 3-phosphate (R02757, EC 2.7.1.94). Catalysed by acylglycerol kinase: Mulk (136338782).
* 1-Acylglycerol => 1,2-Diacyl-sn-glycerol. Acyl-CoA + 1-Acylglycerol <=> CoA + 1,2-Diacyl-sn-glycerol (R03755, EC 2.3.1.22). Catalysed by 2-acylglycerol O-acyltransferase 2: 136343016; DGAT1/2-independent enzyme synthesizing storage lipids: 136346800.
* 1,2-Diacyl-sn-glycerol => Phosphatidate. ATP + 1,2-Diacyl-sn-glycerol <=> ADP + Phosphatidate (R02240, EC 2.7.1.107). Catalysed by diacylglycerol kinase (ATP): 136341119, Dgk (136341409), 136346941, Dgkepsilon (136347414), rdgA (136349065).
* 1-Acylglycerol => 1,2-Diacyl-sn-glycerol. 2,3-Dehydroacyl-CoA + 1-Acylglycerol <=> CoA + 1,2-Diacyl-sn-glycerol (R03756, EC 2.3.1.22). Catalysed by 2-acylglycerol O-acyltransferase 2: 136343016; DGAT1/2-independent enzyme synthesizing storage lipids: 136346800.
* D-Glyceraldehyde <=> D-Glycerate. D-Glyceraldehyde + NAD+ + H2O <=> D-Glycerate + NADH + H+ (R01752, EC 1.2.1.3). Catalysed by aldehyde dehydrogenase (NAD+): 136340157, 136345266; aldehyde dehydrogenase family 7 member A1: Aldh7A1 (136349048).
* D-Glycerate => 2-Phospho-D-glycerate. D-Glycerate + ATP <=> 2-Phospho-D-glycerate + ADP (R08572, EC 2.7.1.165). Catalysed by glycerate 2-kinase: 136340885.

[Modules complete in this genome]
* Acylglycerol degradation (M00098)
* Triacylglycerol biosynthesis (M00089)
